# Hippo signaling pathway - Mirounga leonina (Southern elephant seal)
KEGG pathway mlx04390
Organism: Mirounga leonina (Southern elephant seal) (Eukaryotes > Animals > Mammals > Carnivora)
Derived from the reference map by orthology, which does not show that the pathway is active here.
Class: Environmental Information Processing > Signal transduction

Hippo signaling is an evolutionarily conserved signaling pathway that controls organ size from flies to humans. In humans and mice, the pathway consists of the MST1 and MST2 kinases, their cofactor Salvador and LATS1 and LATS2. In response to high cell densities, activated LATS1/2 phosphorylates the transcriptional coactivators YAP and TAZ, promoting its cytoplasmic localization, leading to cell apoptosis and restricting organ size overgrowth. When the Hippo pathway is inactivated at low cell density, YAP/TAZ translocates into the nucleus to bind to the transcription enhancer factor (TEAD/TEF) family of transcriptional factors to promote cell growth and proliferation. YAP/TAZ also interacts with other transcriptional factors or signaling molecules, by which Hippo pathway-mediated processes are interconnected with those of other key signaling cascades, such as those mediated by TGF-beta and Wnt growth factors.

## Interactions and regulation (reference wiring, genes placed by orthology)
* CRB1/CRB2 binds CRB1/CRB2.
* CDH1 binds CDH1.
* PARD3 binds PARD6G/PARD6A/PARD6B.
* PARD6G/PARD6A/PARD6B binds PRKCZ/PRKCI.
* PATJ binds PALS1.
* PALS1 binds AMOT.
* AMOT binds YAP1/WWTR1.
* AJUBA/LIMD1/WTIP inhibits SAV1 and LATS1/LATS2.
* LATS1/LATS2 inhibits YAP1/WWTR1 by phosphorylation.
* The complex of LLGL1/LLGL2 + SCRIB + DLG1 group (DLG1, DLG3, DLG4, DLG5, 118004277 [DLG2]) indirectly inhibits YAP1/WWTR1.
* The complex of WWC1 + NF2 + FRMD6 indirectly activates STK3.
* STK3 activates LATS1/LATS2 and MOB1A/MOB1B by phosphorylation.
* FBXW11/BTRC inhibits YAP1/WWTR1.
* CSNK1D/117998682 [CSNK1E] inhibits YAP1/WWTR1.
* The complex of YAP1/WWTR1 + TP73 induces expression of BBC3.
* The complex of YAP1/WWTR1 + TEAD2 group (TEAD2, TEAD3, TEAD1, TEAD4) induces expression of CCN2 and GLI2.
* TGFB1/TGFB2/TGFB3 activates TGFBR1/TGFBR2.
* TGFBR1/TGFBR2 activates SMAD2/SMAD3 by phosphorylation.
* SMAD2/SMAD3 activates BMPR1A/BMPR1B/BMPR2 and SMAD1 by phosphorylation.
* SMAD2/SMAD3 binds SMAD4.
* BMPR1A/BMPR1B/BMPR2 activates SMAD1 by phosphorylation.
* SMAD1 binds SMAD4.
* The complex of SMAD7 + YAP1 inhibits TGFBR1/TGFBR2 and SMAD2/SMAD3.
* RASSF6 inhibits STK3.
* RASSF1 activates STK3.
* PPP2CB group (PPP2CB, PPP2CA, PPP2R1A, PPP2R1B, PPP2R2D, PPP2R2C, PPP2R2B, PPP2R2A) inhibits STK3 by dephosphorylation.
* PPP2CB group activates YAP1/WWTR1 by dephosphorylation.
* The complex of PPP1CB/PPP1CA/PPP1CC + TP53BP2 activates YAP1/WWTR1 by dephosphorylation.
* YAP1/WWTR1 induces expression of AREG, BIRC5, AFP/118010853 [AFP], ITGB2 and FGF1.
* The complex of SMAD4 + YAP1/WWTR1 + SMAD2/SMAD3 induces expression of SMAD7, SERPINE1 and CCN2.
* BMP2 group (BMP2, BMP4, BMP5, BMP6, BMP7, GDF5, GDF6, GDF7, AMH, 117998460 [BMP8]) activates BMPR1A/BMPR1B/BMPR2.
* WNT1 group (WNT1, WNT2B, WNT2, WNT3A, WNT3, WNT4, WNT5A, WNT5B, WNT6, WNT7B, WNT7A, WNT8A, WNT8B, WNT9A, WNT9B, WNT10B, WNT10A, WNT11, WNT16) activates FZD7 group (FZD7, FZD1, FZD2, FZD3, FZD4, FZD5, FZD8, FZD6, FZD9, FZD10).
* FZD7 group activates DVL2/DVL3/DVL1.
* The complex of CSNK1D/117998682 [CSNK1E] + DVL2/DVL3/DVL1 inhibits GSK3B.
* GSK3B inhibits the complex of CTNNB1 + APC2/APC + AXIN1/AXIN2 by phosphorylation.
* The complex of WWTR1 + YWHAQ group (YWHAQ, YWHAB, YWHAZ, YWHAE, YWHAG, YWHAH, 118001153 [YWHAB_Q_Z], 118007304 [YWHAB_Q_Z], 118007361 [YWHAB_Q_Z]) inhibits CSNK1D/117998682 [CSNK1E].
* CTNNB1 activates TCF7 group (TCF7, TCF7L1, TCF7L2, LEF1).
* The complex of SMAD1 + SMAD4 + YAP1 induces expression of ID1 and 118007295 [ID2]/118007353 [ID2].
* The complex of TCF7 group + TEAD2 group + YAP1 induces expression of AXIN1/AXIN2, NKD2/NKD1, MYC, CCND1/CCND2/CCND3, SOX2, SNAI2 and BIRC3/BIRC2/BIRC5.
* ACTB/ACTG1 indirectly activates STK3.
* CTNNA2 group (CTNNA2, CTNNA1, 118017833 [CTNNA], 118018595 [CTNNA]) activates YWHAQ group.
* YWHAQ group binds YAP1/WWTR1.

## Genes
* WNT2B (118018995): protein Wnt-2b [K00182]
* WNT2 (118021014): protein Wnt-2 [K00182]
* WNT3A (118026858): protein Wnt-3a [K00312]
* WNT3 (118027173): proto-oncogene Wnt-3 [K00312]
* WNT4 (118019912): protein Wnt-4 [K00408]
* WNT5A (118005025): protein Wnt-5a isoform X1 [K00444]
* WNT5B (118025802): protein Wnt-5b isoform X1 [K00444]
* WNT6 (118011751): protein Wnt-6 [K00445]
* WNT7B (117998566): protein Wnt-7b isoform X1 [K00572]
* WNT7A (118005134): protein Wnt-7a [K00572]
* WNT8A (118017183): protein Wnt-8a [K00714]
* WNT8B (118024994): protein Wnt-8b [K00714]
* WNT9A (118026884): protein Wnt-9a [K01064]
* WNT9B (118027171): protein Wnt-9b [K01064]
* WNT10B (118008893): protein Wnt-10b [K01357]
* WNT10A (118011750): protein Wnt-10a [K01357]
* WNT11 (118004067): protein Wnt-11 [K01384]
* WNT16 (118021382): protein Wnt-16 isoform X1 [K01558]
* APC2 (118005119): adenomatous polyposis coli protein 2 [K02085]
* APC (118017527): adenomatous polyposis coli protein isoform X1 [K02085]
* CTNNB1 (118002288): catenin beta-1 [K02105]
* AXIN1 (118021650): axin-1 isoform X1 [K02157]
* FZD2 (118024980): frizzled-2 isoform X1 [K02235]
* FZD3 (118022125): frizzled-3 [K02329]
* DVL2 (117999990): segment polarity protein dishevelled homolog DVL-2 isoform X1 [K02353]
* DVL3 (118006887): segment polarity protein dishevelled homolog DVL-3 isoform X1 [K02353]
* DVL1 (118020123): segment polarity protein dishevelled homolog DVL-1 isoform X1 [K02353]
* FZD4 (118003939): frizzled-4 [K02354]
* FZD5 (118012097): frizzled-5 [K02375]
* FZD8 (118026631): frizzled-8 [K02375]
* FZD6 (118015096): frizzled-6 [K02376]
* FZD7 (118012141): frizzled-7 [K02432]
* FZD1 (118020735): frizzled-1 [K02432]
* TCF7 (118016638): transcription factor 7 isoform X1 [K02620]
* FZD9 (117999200): frizzled-9 [K02842]
* FZD10 (118018686): frizzled-10 [K02842]
* GSK3B (118007057): glycogen synthase kinase-3 beta isoform X1 [K03083; EC 2.7.11.26]
* WNT1 (118008496): proto-oncogene Wnt-1 [K03209]
* NKD2 (118006193): protein naked cuticle homolog 2 [K03213]
* NKD1 (118023798): protein naked cuticle homolog 1 [K03213]
* FBXW11 (118016673): F-box/WD repeat-containing protein 11 isoform X1 [K03362]
* BTRC (118025164): F-box/WD repeat-containing protein 1A isoform X1 [K03362]
* PPP2R1A (117998379): serine/threonine-protein phosphatase 2A 65 kDa regulatory subunit A alpha isoform isoform X1 [K03456]
* PPP2R1B (118013220): serine/threonine-protein phosphatase 2A 65 kDa regulatory subunit A beta isoform isoform X1 [K03456]
* SERPINE1 (117999438): plasminogen activator inhibitor 1 [K03982]
* PARD3 (118026623): partitioning defective 3 homolog isoform X1 [K04237]
* PPP2R2D (117997823): serine/threonine-protein phosphatase 2A 55 kDa regulatory subunit B delta isoform isoform X1 [K04354]
* PPP2R2C (118010733): protein phosphatase 2, regulatory subunit B, gamma [K04354]
* PPP2R2B (118016779): serine/threonine-protein phosphatase 2A 55 kDa regulatory subunit B beta isoform isoform X1 [K04354]
* PPP2R2A (118022103): serine/threonine-protein phosphatase 2A 55 kDa regulatory subunit B alpha isoform isoform X1 [K04354]
* MYC (118015212): myc proto-oncogene protein [K04377]
* PPP2CB (118009990): serine/threonine-protein phosphatase 2A catalytic subunit beta isoform [K04382; EC 3.1.3.16]
* PPP2CA (118016640): serine/threonine-protein phosphatase 2A catalytic subunit alpha isoform [K04382; EC 3.1.3.16]
* AXIN2 (118024344): axin-2 isoform X1 [K04385]
* TGFBR2 (118002661): TGF-beta receptor type-2 [K04388; EC 2.7.11.30]
* STK3 (118015058): serine/threonine-protein kinase 3 isoform X1 [K04412]
* TCF7L1 (118007920): transcription factor 7-like 1 isoform X1 [K04490]
* TCF7L2 (118026323): transcription factor 7-like 2 isoform X1 [K04491]
* LEF1 (118027079): lymphoid enhancer-binding factor 1 isoform X1 [K04492]
* SMAD2 (118004611): mothers against decapentaplegic homolog 2 isoform X1 [K04500]
* SMAD4 (118004627): mothers against decapentaplegic homolog 4 isoform X1 [K04501]
* CCND1 (118016166): G1/S-specific cyclin-D1 [K04503]
* BMP4 (118002167): bone morphogenetic protein 4 isoform X1 [K04662]
* BMP5 (118001462): bone morphogenetic protein 5 [K04663]
* GDF5 (118011420): growth/differentiation factor 5 [K04664]
* AMH (118005687): muellerian-inhibiting factor isoform X1 [K04665]
* BMPR2 (118012135): bone morphogenetic protein receptor type-2 [K04671; EC 2.7.11.30]
* BMPR1A (118022555): bone morphogenetic protein receptor type-1A [K04673; EC 2.7.11.30]
* TGFBR1 (118017899): TGF-beta receptor type-1 isoform X1 [K04674; EC 2.7.11.30]
* SMAD1 (118022276): mothers against decapentaplegic homolog 1 isoform X1 [K04676]
* ID1 (118011109): DNA-binding protein inhibitor ID-1 [K04680]
* CDH1 (118023633): cadherin-1 [K05689]
* CTNNA2 (118007926): catenin alpha-2 isoform X1 [K05691]
* CTNNA1 (118016689): catenin alpha-1 [K05691]
* 118017833: catenin alpha-3-like [K05691]
* 118018595: catenin alpha-3-like [K05691]
* ACTB (117999316): actin, cytoplasmic 1 [K05692]
* ACTG1 (118024176): actin, cytoplasmic 2 [K05692]
* SNAI2 (118014803): zinc finger protein SNAI2 [K05706]
* PRKCI (118006199): protein kinase C iota type [K06069; EC 2.7.11.13]
* PALS1 (118002126): MAGUK p55 subfamily member 5 isoform X1 [K06091]
* PATJ (118019338): inaD-like protein isoform X1 [K06092]
* PARD6G (118004760): partitioning defective 6 homolog gamma [K06093]
* PARD6A (118023665): partitioning defective 6 homolog alpha isoform X1 [K06093]
* PARD6B (118023971): partitioning defective 6 homolog beta [K06093]
* LLGL1 (118000141): lethal(2) giant larvae protein homolog 1 isoform X1 [K06094]
* LLGL2 (118024269): LLGL scribble cell polarity complex component 2 [K06094]
* PPP1CB (118007723): serine/threonine-protein phosphatase PP1-beta catalytic subunit [K06269; EC 3.1.3.16]
* PPP1CA (118016125): serine/threonine-protein phosphatase PP1-alpha catalytic subunit [K06269; EC 3.1.3.16]
* PPP1CC (118018468): serine/threonine-protein phosphatase PP1-gamma catalytic subunit [K06269; EC 3.1.3.16]
* ITGB2 (118026948): integrin beta-2 isoform X1 [K06464]
* YWHAE (118025227): 14-3-3 protein epsilon isoform X1 [K06630]
* MOB1A (118007961): MOB kinase activator 1 [K06685]
* MOB1B (118010468): MOB kinase activator 1 [K06685]
* CCN2 (118000777): CCN family member 2 [K06827]
* BIRC5 (118024214): baculoviral IAP repeat-containing protein 5 [K08731]
* LATS1 (118001054): serine/threonine-protein kinase LATS1 [K08791; EC 2.7.11.1]
* LATS2 (118009595): serine/threonine-protein kinase LATS2 [K08791; EC 2.7.11.1]
* CSNK1D (118024144): casein kinase I isoform X1 [K08959; EC 2.7.11.1]
* 117998682: casein kinase I isoform X1 [K08960; EC 2.7.11.1]
* TEAD2 (117998298): transcriptional enhancer factor TEF-4 isoform X1 [K09448]
* TEAD3 (118000887): transcriptional enhancer factor TEF-5 [K09448]
* TEAD1 (118004228): transcriptional enhancer factor TEF-1 isoform X1 [K09448]
* TEAD4 (118025775): transcriptional enhancer factor TEF-3 isoform X1 [K09448]
* AREG (118010449): amphiregulin [K09782]
* RASSF1 (118005041): ras association domain-containing protein 1 isoform X1 [K09850]
* RASSF6 (118010852): Ras association domain-containing protein 6 [K09854]
* BBC3 (117998194): bcl-2-binding component 3 [K10132]
* TP73 (118020355): tumor protein p73 [K10148]
* CCND2 (118025766): G1/S-specific cyclin-D2 [K10151]
* CCND3 (118001139): G1/S-specific cyclin-D3 [K10152]
* DLG4 (117999988): disks large homolog 4 isoform X1 [K11828]
* 118004277: disks large homolog 2 isoform X1 [K12075]
* DLG1 (118006967): disks large homolog 1 isoform X1 [K12076]
* TGFB1 (118022632): transforming growth factor beta-1 proprotein isoform X1 [K13375]
* TGFB2 (118014087): transforming growth factor beta-2 proprotein isoform X1 [K13376]
* TGFB3 (118002625): transforming growth factor beta-3 proprotein [K13377]
* BMPR1B (118010315): bone morphogenetic protein receptor type-1B isoform X1 [K13578; EC 2.7.11.30]
* BIRC3 (118013143): baculoviral IAP repeat-containing protein 3 isoform X1 [K16060]
* BIRC2 (118013146): baculoviral IAP repeat-containing protein 2 isoform X1 [K16060]
* AFP (118010212): alpha-fetoprotein [K16144]
* 118010853: alpha-fetoprotein [K16144]
* SCRIB (118015284): protein scribble homolog isoform X1 [K16175]
* 118001153: 14-3-3 protein beta/theta/zeta [K16197]
* 118007304: 14-3-3 protein beta/theta/zeta [K16197]
* 118007361: 14-3-3 protein beta/theta/zeta [K16197]
* YWHAQ (118007388): 14-3-3 protein theta [K16197]
* YWHAB (118011520): 14-3-3 protein beta/alpha [K16197]
* YWHAZ (118015079): 14-3-3 protein zeta/delta [K16197]
* YWHAG (117999466): 14-3-3 protein gamma [K16198]
* YWHAH (118018680): 14-3-3 protein eta [K16198]
* BMP6 (118027440): bone morphogenetic protein 6 [K16620]
* BMP7 (118023991): bone morphogenetic protein 7 [K16621]
* 117998460: bone morphogenetic protein 8 [K16622]
* CRB1 (118013692): protein crumbs [K16681]
* CRB2 (118018197): protein crumbs [K16681]
* AJUBA (118003119): LIM domain-containing protein ajuba isoform X1 [K16682]
* LIMD1 (118005961): LIM domain-containing protein 1 [K16682]
* WTIP (118022709): Wilms tumor protein 1-interacting protein [K16682]
* NF2 (118018633): merlin isoform X1 [K16684]
* WWC1 (118016494): protein KIBRA [K16685]
* SAV1 (118002158): scaffold protein salvador [K16686]
* YAP1 (118013142): transcriptional coactivator YAP1 [K16687]
* SOX2 (118000327): transcription factor SOX-2 [K16796]
* GLI2 (118012554): zinc finger protein GLI2 [K16798]
* AMOT (118012149): angiomotin [K16819]
* WWTR1 (118005095): WW domain-containing transcription regulator protein 1 [K16820]
* FRMD6 (118002562): FERM domain-containing protein 6 [K16822]
* TP53BP2 (118012994): apoptosis-stimulating of p53 protein 2 [K16823]
* 118007295: DNA-binding protein inhibitor ID-2 [K17693]
* 118007353: DNA-binding protein inhibitor ID-2 [K17693]
* FGF1 (118016762): fibroblast growth factor 1 isoform X1 [K18496]
* PRKCZ (118020095): protein kinase C zeta type [K18952; EC 2.7.11.13]
* SMAD7 (118004426): mothers against decapentaplegic homolog 7 isoform X1 [K19631]
* GDF6 (118014755): growth/differentiation factor 6 [K20012]
* GDF7 (118007400): growth/differentiation factor 7 [K20013]
* DLG3 (118026012): LOW QUALITY PROTEIN: disks large homolog 3 [K21098]
* BMP2 (118011254): bone morphogenetic protein 2 [K21283]
* SMAD3 (118003430): mothers against decapentaplegic homolog 3 isoform X1 [K23605]
* DLG5 (118022122): discs large protein 5 [K24050]
